EMBL GEMs Bartonella bacilliformis KC583 KC583 ATCC 35685: Glycolysis / Gluconeogenesis
Organism: Bartonella bacilliformis KC583 KC583 ATCC 35685
13 reactions and 10 genes.
The model file names no subsystems; reactions are grouped by the subsystem or pathway that their identifiers have in BiGG, VMH, KEGG or MetaCyc, so a group may be only a fragment of its pathway.

reaction | equation | compartment | EC | gene rule | PMID
Enolase | D-Glycerate 2-phosphate ⇌ H2O + Phosphoenolpyruvate | cytosol | 4.2.1.11 | eno [WP_005766659_1] | -
Pyruvate kinase | ADP + H+ + Phosphoenolpyruvate → ATP + Pyruvate | cytosol | 2.7.1.40 | fabF [WP_005766594_1] | -
Glycine-cleavage complex | NAD+ + Dihydrolipolprotein → H+ + NADH + Lipoylprotein | cytosol | 1.8.1.4 | - | -
Glucose-6-phosphate isomerase | D-Glucose 6-phosphate ⇌ D-Fructose 6-phosphate | cytosol | 5.3.1.9 | pgi [WP_005766211_1] | -
Phosphofructokinase (ppi-dependent | D-Fructose 6-phosphate + Diphosphate → D-Fructose 1,6-bisphosphate + H+ + Phosphate | cytosol | 2.7.1.90 | - | -
Fructose-bisphosphatase | D-Fructose 1,6-bisphosphate + H2O → D-Fructose 6-phosphate + Phosphate | cytosol | 3.1.3.11 | glpX [WP_005767019_1] | -
Phosphoglycerate mutase | D-Glycerate 2-phosphate ⇌ 3-Phospho-D-glycerate | cytosol | 5.4.2.12 | BARBAKC583_RS04730 [WP_005767481_1] or BARBAKC583_RS05110 [WP_005767615_1] | -
Phosphoglycerate kinase | 3-Phospho-D-glycerate + ATP ⇌ 3-Phospho-D-glyceroyl phosphate + ADP | cytosol | 2.7.2.3 | BARBAKC583_RS00690 [WP_005765917_1] | -
Glyceraldehyde-3-phosphate dehydrogenase | Glyceraldehyde 3-phosphate + NAD+ + Phosphate ⇌ 3-Phospho-D-glyceroyl phosphate + H+ + NADH | cytosol | 1.2.1.59 | gap [WP_005765915_1] | -
Triose-phosphate isomerase | Dihydroxyacetone phosphate ⇌ Glyceraldehyde 3-phosphate | cytosol | 5.3.1.1 | BARBAKC583_RS00690 [WP_005765917_1] or tpiA [WP_005766648_1] | -
Glycogen phosphorylase | Glycogen + Phosphate → D-Glucose 1-phosphate | cytosol | - | - | -
Glucose-1-phosphate adenylyltransferase | ATP + D-Glucose 1-phosphate + H+ → ADPglucose + Diphosphate | cytosol | 2.7.7.27 | galU [WP_005766269_1] | -
Glycogen synthase (ADPGlc) | ADPglucose → ADP + Glycogen + H+ | cytosol | 2.4.1.21 | - | -